Tetrahydrofolate interconversion in Salinibacterium xinjiangense

Class: One-carbon metabolism. Proteins placed by automatic annotation (unreviewed entries).

Member: glycine hydroxymethyltransferase (EC 2.1.2.1). Genes: glyA (SAMN06296378_0231, A0A2C8YCK7)
  (6R)-5,10-methylene-5,6,7,8-tetrahydrofolate + glycine + H2O = (6S)-5,6,7,8-tetrahydrofolate + L-serine [RHEA:15481]
Member: methylenetetrahydrofolate reductase (NADH) (EC 1.5.1.54); methylenetetrahydrofolate reductase [NAD(P)H] (EC 1.5.1.20). Genes: SAMN06296378_2104 (A0A2C8ZW47)
  (6S)-5-methyl-5,6,7,8-tetrahydrofolate + NAD(+) = (6R)-5,10-methylene-5,6,7,8-tetrahydrofolate + NADH + H(+) [RHEA:19821]
Member: formate--tetrahydrofolate ligase (EC 6.3.4.3). Genes: fhs (SAMN06296378_2026, A0A2C8ZV67)
  (6S)-5,6,7,8-tetrahydrofolate + formate + ATP = (6R)-10-formyltetrahydrofolate + ADP + phosphate [RHEA:20221]
Member: methylenetetrahydrofolate dehydrogenase (NADP(+)) (EC 1.5.1.5); methenyltetrahydrofolate cyclohydrolase (EC 3.5.4.9). Genes: folD (SAMN06296378_0232, A0A2C8YCL3)
  (6R)-5,10-methylene-5,6,7,8-tetrahydrofolate + NADP(+) = (6R)-5,10-methenyltetrahydrofolate + NADPH [RHEA:22812]
  (6R)-5,10-methenyltetrahydrofolate + H2O = (6R)-10-formyltetrahydrofolate + H(+) [RHEA:23700]
